L-lysine biosynthesis via DAP pathway in Actinomadura geliboluensis

Class: Amino-acid biosynthesis. Proteins placed by automatic annotation (unreviewed entries).

Sub-pathway: (S)-tetrahydrodipicolinate from L-aspartate
Step 1 of 4: aspartate kinase (EC 2.7.2.4). Genes: ETD96_07460 (A0A5S4H7Z8)
  L-aspartate + ATP = 4-phospho-L-aspartate + ADP [RHEA:23776]
Step 2 of 4: aspartate-semialdehyde dehydrogenase (EC 1.2.1.11). Genes: ETD96_41390 (A0A5S4G089), ETD96_07455 (A0A5S4H8J9)
  L-aspartate 4-semialdehyde + phosphate + NADP(+) = 4-phospho-L-aspartate + NADPH + H(+) [RHEA:24284]
Step 3 of 4: 4-hydroxy-tetrahydrodipicolinate synthase (EC 4.3.3.7). Genes: dapA (ETD96_02630, A0A5S4HAK4)
  L-aspartate 4-semialdehyde + pyruvate = (2S,4S)-4-hydroxy-2,3,4,5-tetrahydrodipicolinate + H2O + H(+) [RHEA:34171]
Step 4 of 4: 4-hydroxy-tetrahydrodipicolinate reductase (EC 1.17.1.8). Genes: dapB (ETD96_02715, A0A5S4H9W5)
  (S)-2,3,4,5-tetrahydrodipicolinate + NAD(+) + H2O = (2S,4S)-4-hydroxy-2,3,4,5-tetrahydrodipicolinate + NADH + H(+) [RHEA:35323]
  (S)-2,3,4,5-tetrahydrodipicolinate + NADP(+) + H2O = (2S,4S)-4-hydroxy-2,3,4,5-tetrahydrodipicolinate + NADPH + H(+) [RHEA:35331]

Sub-pathway: DL-2,6-diaminopimelate from LL-2,6-diaminopimelate
Step 1 of 1: diaminopimelate epimerase (EC 5.1.1.7). Genes: dapF (ETD96_42135, A0A5S4G090)
  (2S,6S)-2,6-diaminopimelate = meso-2,6-diaminopimelate [RHEA:15393]

Sub-pathway: L-lysine from DL-2,6-diaminopimelate
Step 1 of 1: diaminopimelate decarboxylase (EC 4.1.1.20). Genes: lysA (ETD96_09505, A0A5S4H6F2)
  meso-2,6-diaminopimelate + H(+) = L-lysine + CO2 [RHEA:15101]
